Photosynthesis > photorespiration > aminotransferase activities
Prasinoderma coloniale, MapMan bin assignment (PLAZA 5.0)

Identifier: 1.3.3
Parent bin: Photosynthesis > photorespiration
Child terms with annotated genes: Photosynthesis > photorespiration > aminotransferase activities > serine-glyoxylate transaminase (1)

Photosynthesis > photorespiration > aminotransferase activities > serine-glyoxylate transaminase (1):
- PRCOL_00005046
